pyridoxal 5'-phosphate salvage I

Organism: Cucumis sativus
Source: CucumberCyc enzyme list, placed on PMN pathways by enzyme name (computationally predicted pathway/genome database)

Identifier: PLPSAL-PWY
Synonyms: vitamin B6 salvage I
Pathway class: Vitamin B6 Biosynthesis
Evidence in the reference record: experimental

Summary (from the reference record of this pathway):
General background: Vitamin B6 (VB6) exists in various forms such as the vitamers pyridoxal, pyridoxine and pyridoxamine from which the corresponding phosphorylated derivatives are formed. The active form of vitamin B6, i.e. pyridoxal 5'-phosphate (PLP) is metabolized via two pathways, the de novo biosynthetic pathway and the salvage pathway (this pathway) [PMID 16157873] [PMID 17512961]. VB6 is of essential importance for the survival of any organism as it acts as coenzyme for many enzymes (e.g. transaminases, decarboxylases, dehydratases, racemases) involved in the metabolism of amino acids [PMID 2192609]. In addition, VB6 has been shown to possess a perceived anti-oxidative property which biological significance however remains to be determined [PMID 10687384]. Animals do not have the metabolic ability to biosynthesize VB6 and have to intake the vitamin in their diet. It has been a subject of research to evaluate the evolution of the biosynthesis of vitamin B6 and derivatives in eubacteria, archaebacteria, and eukaryotes indicating the dynamic nature of this pathway, retention of enzymes/reactions involved in the interconversion of a range of vitamers [PMID 10024608] and the resulting differentiation of heterotrophy among the various species [PMID 15483325]. About the pathway: The pyridoxal 5'-phosphate salvage pathway comprises two main reactions catalyzed by pyridoxal kinase (PK) and pyridoxine 5'-phosphate oxidase (PPOX). The former enzyme catalyzes the transfer of a phosphate group from ATP to the 5-hydroxyl group of the B6 vitamers pyridoxal, pyridoxine and pyridoxamine, hence creating either the final pyridoxal 5'-phosphate (PLP) or the phosphorylated intermediates of pyridoxine and pyridoxamine. The enzyme has been isolated from and partially characterized in Arabidopsis thaliana being shown a close similarity to the structure of the mammalian counterpart enzyme [PMID 12244454]. In addition, pyridoxal kinase from Arabidopsis also was shown to contribute to the regulation of Na(+) and K(+) homeostasis [PMID 11910005] and root hair development in Arabidopsis [PMID 12068103]. The 5'-phosphorylated intermediates of pyridoxine and pyridoxamine are substrates for the bifunctional pyridoxine (pyridoxamine) 5'-phosphate oxidase (PPOX) catalyzing their oxidative conversion to pyridoxal 5'-phosphate (PLP). Two isoforms of this enzyme had been partially purified and characterized from wheat expressing different preferences for either pyridoxine 5'- phosphate alone or for both pyridoxine and pyridoxamine 5'-phosphate [PMID 7138019]. The gene encoding PPOX has also been cloned from Arabidopsis, recombinant expressed and partially characterized. In contrary to pyridoxal kinase (PK) predicted to be a cytosolic protein [PMID 12068103] the gene encoding pyridoxine (pyridoxamine) 5'-phosphate oxidase carries a N-terminal plastidial targeting signal [PMID 17224143].

Reactions in order:
1. H+ + NADPH + pyridoxal <=> NADP+ + pyridoxine (EC 1.1.1.65; PYRIDOXINE-4-DEHYDROGENASE-RXN)
   enzyme: pyridoxine 4-dehydrogenase, encoded by Cucsa.202370, Cucsa.058720, Cucsa.058730
2. ATP + pyridoxine => H+ + ADP + pyridoxine 5'-phosphate (EC 2.7.1.35; PNKIN-RXN)
   no enzyme is linked to this step in the database
3. dioxygen + pyridoxine 5'-phosphate => hydrogen peroxide + pyridoxal 5'-phosphate (EC 1.4.3.5; PNPOXI-RXN)
   enzyme: pyridoxine 5'-phosphate oxidase, encoded by Cucsa.311770, Cucsa.259350
4. ATP + pyridoxamine => H+ + ADP + pyridoxamine 5'-phosphate (EC 2.7.1.35; PYRAMKIN-RXN)
   no enzyme is linked to this step in the database
5. dioxygen + H2O + pyridoxamine 5'-phosphate => ammonium + hydrogen peroxide + pyridoxal 5'-phosphate (EC 1.4.3.5; PMPOXI-RXN)
   enzyme: pyridoxamine 5'-phosphate oxidase, encoded by Cucsa.311770, Cucsa.259350
6. pyridoxal + ATP => pyridoxal 5'-phosphate + H+ + ADP (EC 2.7.1.35; PYRIDOXKIN-RXN)
   enzyme: pyridoxal kinase, encoded by Cucsa.012730

Genes (6): Cucsa.202370, Cucsa.058720, Cucsa.058730, Cucsa.311770, Cucsa.259350, Cucsa.012730
